Protein glycosylation in Actinophytocola algeriensis

Class: Protein modification. Proteins placed by automatic annotation (unreviewed entries).

Other members. Genes: FHR82_007449 (A0A7W7VIE9)
